EMBL GEMs Piscirickettsia salmonis LF 89 ATCC VR 1361: Nucleotide Salvage Pathway
Organism: Piscirickettsia salmonis LF 89 ATCC VR 1361
82 reactions and 40 genes.
The model file names no subsystems; reactions are grouped by the subsystem or pathway that their identifiers have in BiGG, VMH, KEGG or MetaCyc, so a group may be only a fragment of its pathway.

- AMP + ATP <=> 2 ADP in the cytosol. Adenylate kinase (EC 2.7.4.3), encoded by WP_017376067.1.
- AMP + GTP <=> ADP + GDP in the cytosol. Adentylate kinase (GTP) (EC 2.7.4.4), encoded by WP_017376067.1.
- 2 ATP + H+ => P1,P4-Bis(5'-adenosyl) tetraphosphate + Diphosphate in the cytosol. Ap4A synthetase (EC 2.7.7), encoded by WP_017377815.1.
- P1,P4-Bis(5'-adenosyl) tetraphosphate + H2O => 2 ADP + 2 H+ in the cytosol. Ap4A hydrolase (EC 3.6.1.41), encoded by WP_017376321.1.
- ATP + H+ + H2O => ITP + Ammonium in the cytosol. ATP amine hydrolysis (spontaneous) (EC 3.5.4.18), spontaneous (no gene).
- AMP + ITP <=> ADP + IDP in the cytosol. Adentylate kinase (ITP), encoded by WP_017376067.1.
- H2O + ITP => H+ + IDP + Phosphate in the cytosol. Nucleoside-triphosphatase (ITP) (EC 3.6.1.5), encoded by WP_017377737.1 or WP_027242798.1.
- H2O + ITP => H+ + IMP + Diphosphate in the cytosol. Nucleoside triphosphate pyrophosphorylase (itp) (EC 3.6.1.8), encoded by WP_017376065.1 or WP_017376258.1.
- H2O + IMP => Inosine + Phosphate in the cytosol. 5'-nucleotidase (IMP) (EC 3.1.3.5), encoded by WP_017377574.1.
- ATP + Inosine => ADP + H+ + IMP in the cytosol. Insosine kinase (EC 2.7.1.73), encoded by WP_017376591.1.
- Inosine + Phosphate <=> Hypoxanthine + Alpha-D-Ribose 1-phosphate in the cytosol. Purine-nucleoside phosphorylase (Inosine) (EC 2.4.2.15), encoded by WP_017377042.1.
- Hypoxanthine + 5-Phospho-alpha-D-ribose 1-diphosphate => IMP + Diphosphate in the cytosol. Hypoxanthine phosphoribosyltransferase (Hypoxanthine) (EC 2.4.2.8), encoded by WP_027242826.1.
- Deoxyinosine + Phosphate <=> 2-Deoxy-D-ribose 1-phosphate + Hypoxanthine in the cytosol. Purine-nucleoside phosphorylase (Deoxyinosine) (EC 2.4.2.4), encoded by WP_017377042.1.
- Deoxyuridine + Phosphate <=> 2-Deoxy-D-ribose 1-phosphate + Uracil in the cytosol. Deoxyuridine phosphorylase (EC 2.4.2.4), no gene assigned.
- Deoxyadenosine + Phosphate <=> 2-Deoxy-D-ribose 1-phosphate + Adenine in the cytosol. Purine-nucleoside phosphorylase (Deoxyadenosine) (EC 2.4.2.1), encoded by WP_017377042.1.
- Deoxyguanosine + Phosphate <=> 2-Deoxy-D-ribose 1-phosphate + Guanine in the cytosol. Purine-nucleoside phosphorylase (Deoxyguanosine) (EC 2.4.2.4), encoded by WP_017377042.1.
- Guanine + H+ + H2O => Ammonium + Xanthine in the cytosol. Guanine deaminase (EC 3.5.4.3), encoded by WP_027243049.1.
- Phosphate + Xanthosine <=> Alpha-D-Ribose 1-phosphate + Xanthine in the cytosol. Purine-nucleoside phosphorylase (Xanthosine) (EC 2.4.2.1), encoded by WP_017377042.1.
- Adenosine + Phosphate <=> Adenine + Alpha-D-Ribose 1-phosphate in the cytosol. Purine-nucleoside phosphorylase (Adenosine) (EC 2.4.2.1), encoded by WP_017377042.1.
- Adenine + 5-Phospho-alpha-D-ribose 1-diphosphate => AMP + Diphosphate in the cytosol. Adenine phosphoribosyltransferase (EC 2.4.2.8), encoded by WP_017378355.1.
- Guanosine + Phosphate <=> Guanine + Alpha-D-Ribose 1-phosphate in the cytosol. Purine-nucleoside phosphorylase (Guanosine) (EC 2.4.2.15), encoded by WP_017377042.1.
- Guanine + 5-Phospho-alpha-D-ribose 1-diphosphate => GMP + Diphosphate in the cytosol. Guanine phosphoribosyltransferase (EC 2.4.2.8), encoded by WP_027242826.1.
- ATP + GMP <=> ADP + GDP in the cytosol. Guanylate kinase (GMP:ATP) (EC 2.7.4.8), encoded by WP_017376510.1.
- GMP + H2O => Guanosine + Phosphate in the cytosol. 5'-nucleotidase (GMP) (EC 3.1.3.5), encoded by WP_017377574.1.
- ATP + Guanosine => ADP + GMP + H+ in the cytosol. Guanosine kinase (EC 2.7.1.73), encoded by WP_017376591.1.
- 5-Phospho-alpha-D-ribose 1-diphosphate + Uracil => Diphosphate + UMP in the cytosol. Uracil phosphoribosyltransferase (EC 2.4.2.9), encoded by WP_017377593.1.
- H2O + UMP => Phosphate + Uridine in the cytosol. 5'-nucleotidase (UMP) (EC 3.1.3.5), encoded by WP_017377574.1 or WP_017378231.1 or WP_027243064.1.
- GTP + Uridine => GDP + H+ + UMP in the cytosol. Uridine kinase (GTP:Uridine) (EC 2.7.1.48), encoded by WP_017376484.1.
- ATP + UMP <=> ADP + UDP in the cytosol. UMP kinase (EC 2.7.4.4), encoded by WP_017376217.1 or WP_017377749.1.
- ATP + CMP <=> ADP + CDP in the cytosol. Cytidylate kinase (CMP) (EC 2.7.4.25), encoded by WP_017377749.1.
- ATP + CDP <=> ADP + CTP in the cytosol. Nucleoside-diphosphate kinase (ATP:CDP) (EC 2.7.4.6), encoded by WP_017376067.1 or WP_017376083.1.
- CTP + H2O => CDP + H+ + Phosphate in the cytosol. Nucleoside-triphosphatase (CTP) (EC 3.6.1.5), encoded by WP_017376055.1 or WP_027242798.1.
- CDP + Reduced thioredoxin => DCDP + H2O + Oxidized thioredoxin in the cytosol. Ribonucleoside-diphosphate reductase (CDP) (EC 1.17.4.1), encoded by trxA [WP_016210045_1] or Psal070_RS06570 [WP_016211263_1] or (WP_017376924.1 and WP_017376925.1).
- ATP + DCMP <=> ADP + DCDP in the cytosol. Cytidylate kinase (dCMP) (EC 2.7.4.25), encoded by WP_017377749.1.
- ATP + DCDP <=> ADP + DCTP in the cytosol. Nucleoside-diphosphate kinase (ATP:dCDP) (EC 2.7.4.6), encoded by WP_017376067.1 or WP_017376083.1.
- DCTP + H+ + H2O => DUTP + Ammonium in the cytosol. DCTP deaminase (EC 3.5.4.13), encoded by WP_026063558.1.
- DUTP + H2O => DUMP + H+ + Diphosphate in the cytosol. DUTP diphosphatase (EC 3.6.1.23), encoded by WP_017375942.1.
- DUMP + H2O => Deoxyuridine + Phosphate in the cytosol. 5'-nucleotidase (dUMP) (EC 3.1.3.89), encoded by WP_017377574.1 or WP_027243064.1.
- ATP + Deoxyuridine => ADP + DUMP + H+ in the cytosol. Deoxyuridine kinase (ATP:Deoxyuridine) (EC 2.7.1.21), encoded by WP_027242680.1.
- ATP + DUMP <=> ADP + DUDP in the cytosol. Uridylate kinase (dUMP) (EC 2.7.4.9), encoded by WP_017376217.1.
- ATP + DUDP <=> ADP + DUTP in the cytosol. Nucleoside-diphosphate kinase (ATP:dUDP) (EC 2.7.4.6), encoded by WP_017376067.1 or WP_017376083.1.
- DCTP + H2O => DCMP + H+ + Diphosphate in the cytosol. Nucleoside triphosphate pyrophosphorylase (dctp) (EC 3.6.1.65), encoded by WP_017376065.1 or WP_080999977.1.
- DCMP + H2O => Deoxycytidine + Phosphate in the cytosol. 5'-nucleotidase (dCMP) (EC 3.1.3.89), encoded by WP_017377574.1.
- CTP + H2O => CMP + H+ + Diphosphate in the cytosol. Nucleoside triphosphate pyrophosphorylase (ctp) (EC 3.6.1.8), encoded by WP_017376065.1 or WP_080999977.1.
- 2 GTP => 2 Diphosphate + Cyclic diguanosine monophosphate in the cytosol. Diguanylate cyclase, encoded by WP_017376506.1 or WP_017378454.1 or WP_036771543.1 or WP_048875932.1.
- GTP + H+ + H2O => Ammonium + XTP in the cytosol. GTP amine hydrolysis (spontaneous), spontaneous (no gene).
- H2O + XTP => H+ + Diphosphate + Xanthosine 5'-phosphate in the cytosol. Nucleoside triphosphate pyrophosphorylase (xtp) (EC 3.6.1.66), encoded by WP_017376258.1.
- H2O + Xanthosine 5'-phosphate => Phosphate + Xanthosine in the cytosol. 5'-nucleotidase (XMP) (EC 3.1.3.5), encoded by WP_017377574.1.
- H2O + 5-Phosphoguanylyl(3->5)guanosine => 2 GMP + H+ in the cytosol. Linear diguanylate phosphodiesterase, no gene assigned.
- ATP + GDP <=> ADP + GTP in the cytosol. Nucleoside-diphosphate kinase (ATP:GDP) (EC 2.7.4.6), encoded by WP_017376067.1 or WP_017376083.1.
- ATP + UDP <=> ADP + UTP in the cytosol. Nucleoside-diphosphate kinase (ATP:UDP) (EC 2.7.4.6), encoded by WP_017376067.1 or WP_017376083.1.
- H2O + UTP => H+ + Diphosphate + UMP in the cytosol. Nucleoside triphosphate pyrophosphorylase (utp) (EC 3.6.1.8), encoded by WP_017376065.1 or WP_080999977.1.
- ATP + H+ + Nicotinate D-ribonucleotide <=> Deamino-NAD+ + Diphosphate in the cytosol. Nicotinate-nucleotide adenylyltransferase (EC 2.7.7.18), encoded by WP_080963574.1.
- H2O + UMP => Phosphate + Uridine in the periplasm. 5'-nucleotidase (UMP) (EC 3.1.3.5), encoded by WP_017378387.1.
- CMP + H2O => Cytidine + Phosphate in the cytosol. 5'-nucleotidase (CMP) (EC 3.1.3.91), encoded by WP_017377574.1 or WP_017378231.1.
- Cytidine + GTP => CMP + GDP + H+ in the cytosol. Cytidine kinase (GTP) (EC 2.7.1.48), encoded by WP_017376484.1.
- AMP + H2O => Adenosine + Phosphate in the cytosol. 5'-nucleotidase (AMP) (EC 3.1.3.5), encoded by WP_017377574.1.
- Adenosine + ATP => ADP + AMP + H+ in the cytosol. Adenosine kinase (EC 2.7.1.74), encoded by WP_017376067.1.
- GTP + H2O => GDP + H+ + Phosphate in the cytosol. Nucleoside-triphosphatase (GTP) (EC 3.6.5.6), encoded by WP_017376055.1 or WP_027242798.1.
- GTP + H2O => GMP + H+ + Diphosphate in the cytosol. Nucleoside triphosphate pyrophosphorylase (gtp) (EC 3.6.1.8), encoded by WP_017376065.1 or WP_017378133.1 or WP_080999977.1.
- ATP + H2O => AMP + H+ + Diphosphate in the cytosol. Nucleoside triphosphate pyrophosphorylase (atp) (EC 3.6.1.8), encoded by WP_017376065.1 or WP_080999977.1.
- GTP + H2O => Guanosine + Inorganic triphosphate in the cytosol. Nucleoside triphosphate tripolyhydrolase, encoded by WP_017376487.1.
- ADP + Reduced thioredoxin => DADP + H2O + Oxidized thioredoxin in the cytosol. Ribonucleoside-diphosphate reductase (ADP) (EC 1.17.4.1), encoded by trxA [WP_016210045_1] or Psal070_RS06570 [WP_016211263_1] or (WP_017376924.1 and WP_017376925.1).
- ATP + DAMP <=> ADP + DADP in the cytosol. Deoxyadenylate kinase (EC 2.7.4.3), encoded by WP_017376067.1 or WP_027242570.1.
- ATP + DADP <=> ADP + DATP in the cytosol. Nucleoside-diphosphate kinase (ATP:dADP) (EC 2.7.4.6), encoded by WP_017376067.1 or WP_017376083.1.
- DATP + H+ + H2O => DITP + Ammonium in the cytosol. DATP amine hydrolysis (spontaneous), spontaneous (no gene).
- DITP + H2O => DIMP + H+ + Diphosphate in the cytosol. Nucleoside triphosphate pyrophosphorylase (ditp) (EC 3.6.1.66), encoded by WP_017376065.1 or WP_017376258.1.
- DIMP + H2O => Deoxyinosine + Phosphate in the cytosol. 5'-nucleotidase (dIMP), encoded by WP_017377574.1.
- DATP + H2O => DAMP + H+ + Diphosphate in the cytosol. Nucleoside triphosphate pyrophosphorylase (datp) (EC 3.6.1.19), encoded by WP_017376065.1 or WP_080999977.1.
- DAMP + H2O => Deoxyadenosine + Phosphate in the cytosol. 5'-nucleotidase (dAMP) (EC 3.1.3.89), encoded by WP_017377574.1.
- GDP + Reduced thioredoxin => DGDP + H2O + Oxidized thioredoxin in the cytosol. Ribonucleoside-diphosphate reductase (GDP) (EC 1.17.4.1), encoded by trxA [WP_016210045_1] or Psal070_RS06570 [WP_016211263_1] or (WP_017376924.1 and WP_017376925.1).
- ATP + DGMP <=> ADP + DGDP in the cytosol. Deoxyguanylate kinase (dGMP:ATP) (EC 2.7.4.8), encoded by WP_017376510.1.
- ATP + DGDP <=> ADP + DGTP in the cytosol. Nucleoside-diphosphate kinase (ATP:dGDP) (EC 2.7.4.6), encoded by WP_017376067.1 or WP_017376083.1.
- DGTP + H2O => DGMP + H+ + Diphosphate in the cytosol. Nucleoside triphosphate pyrophosphorylase (dgtp) (EC 3.6.1.19), encoded by WP_017376065.1 or WP_017378133.1 or WP_080999977.1.
- DGMP + H2O => Deoxyguanosine + Phosphate in the cytosol. 5'-nucleotidase (dGMP) (EC 3.1.3.89), encoded by WP_017377574.1.
- DGTP + H2O => Deoxyguanosine + Inorganic triphosphate in the cytosol. Nucleoside triphosphate tripolyhydrolase (EC 3.1.5.1), encoded by WP_017376487.1.
- Reduced thioredoxin + UDP => DUDP + H2O + Oxidized thioredoxin in the cytosol. Ribonucleoside-diphosphate reductase (UDP) (EC 1.17.4.1), encoded by trxA [WP_016210045_1] or Psal070_RS06570 [WP_016211263_1] or (WP_017376924.1 and WP_017376925.1).
- ATP + DTMP <=> ADP + DTDP in the cytosol. DTMP kinase (EC 2.7.4.9), encoded by WP_017376389.1.
- ATP + DTDP <=> ADP + DTTP in the cytosol. Nucleoside-diphosphate kinase (ATP:dTDP) (EC 2.7.4.6), encoded by WP_017376067.1 or WP_017376083.1.
- DTTP + H2O => DTMP + H+ + Diphosphate in the cytosol. Nucleoside triphosphate pyrophosphorylase (dttp) (EC 3.6.1.19), encoded by WP_017376065.1 or WP_080999977.1.
- DTMP + H2O => Phosphate + Thymidine in the cytosol. 5'-nucleotidase (dTMP) (EC 3.1.3.89), encoded by WP_017377574.1 or WP_027243064.1.
- ATP + Thymidine => ADP + DTMP + H+ in the cytosol. Thymidine kinase (ATP:thymidine) (EC 2.7.1.21), encoded by WP_027242680.1.